L-isoleucine biosynthesis in Myroides albus

Class: Amino-acid biosynthesis. Proteins placed by automatic annotation (unreviewed entries).

Sub-pathway: L-isoleucine from 2-oxobutanoate
Step 4 of 4: branched-chain-amino-acid transaminase (EC 2.6.1.42). Genes: GJV76_10745 (A0A6I3LJ36)
  L-leucine + 2-oxoglutarate = 4-methyl-2-oxopentanoate + L-glutamate [RHEA:18321]
  L-valine + 2-oxoglutarate = 3-methyl-2-oxobutanoate + L-glutamate [RHEA:24813]
  L-isoleucine + 2-oxoglutarate = (S)-3-methyl-2-oxopentanoate + L-glutamate [RHEA:24801]
